A KEGG organism pathway
Organism: Bacterioplanoides sp. SCSIO 12839 (Prokaryotes > Bacteria > other Gammaproteobacteria > Bacterioplanoides)
Derived from the reference map by orthology, which does not show that the pathway is active here.
Only part of this genome's gene assignments is listed here.

## Reaction sequence 1
(1) Pyruvate + Thiamin diphosphate => 2-(alpha-Hydroxyethyl)thiamine diphosphate. Pyruvate + Thiamin diphosphate <=> 2-(alpha-Hydroxyethyl)thiamine diphosphate + CO2 (R00014, EC 1.2.4.1). Catalysed by pyruvate dehydrogenase E1 component: aceE (KFF03_03780), aceE (KFF03_12390).
(2) 2-(alpha-Hydroxyethyl)thiamine diphosphate + Enzyme N6-(lipoyl)lysine <=> [Dihydrolipoyllysine-residue acetyltransferase] S-acetyldihydrolipoyllysine + Thiamin diphosphate (R03270, EC 1.2.4.1). Catalysed by pyruvate dehydrogenase E1 component: aceE.
(3) [Dihydrolipoyllysine-residue acetyltransferase] S-acetyldihydrolipoyllysine <=> Acetyl-CoA + Enzyme N6-(dihydrolipoyl)lysine. Acetyl-CoA + Enzyme N6-(dihydrolipoyl)lysine <=> CoA + [Dihydrolipoyllysine-residue acetyltransferase] S-acetyldihydrolipoyllysine (R02569, EC 2.3.1.12). Catalysed by pyruvate dehydrogenase E2 component (dihydrolipoyllysine-residue acetyltransferase): KFF03_03785, aceF (KFF03_12385).
  Alternative to steps 1-3: Pyruvate => Acetyl-CoA. Pyruvate + CoA + NAD+ <=> Acetyl-CoA + CO2 + NADH + H+ (R00209, EC 1.2.1.104). Catalysed by pyruvate dehydrogenase E1 component: aceE; dihydrolipoyl dehydrogenase: lpdA (KFF03_10535); pyruvate dehydrogenase E2 component (dihydrolipoyllysine-residue acetyltransferase): KFF03_03785, aceF.
(4) Enzyme N6-(dihydrolipoyl)lysine <=> Enzyme N6-(lipoyl)lysine. Enzyme N6-(dihydrolipoyl)lysine + NAD+ <=> Enzyme N6-(lipoyl)lysine + NADH + H+ (R07618, EC 1.8.1.4). Catalysed by dihydrolipoyl dehydrogenase: lpdA.

## Reaction sequence 2
(1) Acetyl-CoA <=> Acetyl phosphate. Acetyl-CoA + Orthophosphate <=> CoA + Acetyl phosphate (R00230, EC 2.3.1.8). Catalysed by phosphate acetyltransferase: pta (KFF03_07250).
(2) Acetyl phosphate <=> Acetate. ATP + Acetate <=> ADP + Acetyl phosphate (R00315, EC 2.7.2.1). Catalysed by acetate kinase: KFF03_07255.

## Reaction sequence 3 (genes listed for only part of it)
(1) Phosphoenolpyruvate => Oxaloacetate. Orthophosphate + Oxaloacetate <=> H2O + Phosphoenolpyruvate + CO2 (R00345, EC 4.1.1.31). Catalysed by phosphoenolpyruvate carboxylase: ppc (KFF03_12895).
(2) Oxaloacetate <=> (S)-Malate. Reaction R00343.
(3) (S)-Malate <=> Pyruvate + CO2. (S)-Malate + NADP+ <=> Pyruvate + CO2 + NADPH + H+ (R00216, EC 1.1.1.40). Catalysed by malate dehydrogenase (oxaloacetate-decarboxylating)(NADP+): KFF03_17330.
(4) Pyruvate <=> Phosphoenolpyruvate. Reaction R00206.

## Further reactions
  Pyruvate <=> Phosphoenolpyruvate. ATP + Pyruvate + H2O <=> AMP + Phosphoenolpyruvate + Orthophosphate (R00199, EC 2.7.9.2). Catalysed by pyruvate, water dikinase: ppsA (KFF03_09430).
  Acetate <=> Acetyl adenylate. ATP + Acetate <=> Diphosphate + Acetyl adenylate (R00316, EC 6.2.1.1). Catalysed by acetyl-CoA synthetase: acs (KFF03_12735).
  Acetyl adenylate <=> Acetyl-CoA. Acetyl adenylate + CoA <=> AMP + Acetyl-CoA (R00236, EC 6.2.1.1). Catalysed by acetyl-CoA synthetase: acs.
  Acetyl-CoA => Acetoacetyl-CoA. 2 Acetyl-CoA <=> CoA + Acetoacetyl-CoA (R00238, EC 2.3.1.9). Catalysed by acetyl-CoA C-acetyltransferase: KFF03_04370, KFF03_07165, KFF03_16745.
  Acetyl-CoA => (S)-Malate. (S)-Malate + CoA <=> Acetyl-CoA + H2O + Glyoxylate (R00472, EC 2.3.3.9). Catalysed by malate synthase: KFF03_10225.
  Acetyl-CoA => alpha-Isopropylmalate. alpha-Isopropylmalate + CoA <=> Acetyl-CoA + 3-Methyl-2-oxobutanoic acid + H2O (R01213, EC 2.3.3.13). Catalysed by 2-isopropylmalate synthase: KFF03_02070, leuA (KFF03_11210).
  Pyruvate <=> (R)-Lactate. (R)-Lactate + Quinone <=> Pyruvate + Hydroquinone (R11591, EC 1.1.5.12). Catalysed by D-lactate dehydrogenase (quinone): dld (KFF03_12340).
  (R)-Lactate <=> Pyruvate. (R)-Lactate + NAD+ <=> Pyruvate + NADH + H+ (R00704, EC 1.1.1.28). Catalysed by D-lactate dehydrogenase (quinone): dld.
  Oxaloacetate <=> Phosphoenolpyruvate. ATP + Oxaloacetate <=> ADP + Phosphoenolpyruvate + CO2 (R00341, EC 4.1.1.49). Catalysed by phosphoenolpyruvate carboxykinase (ATP): KFF03_17255.
  Oxaloacetate => Pyruvate. Oxaloacetate + 2 Sodium cation <=> Pyruvate + CO2 + 2 Sodium cation (R12212, EC 7.2.4.2). Catalysed by oxaloacetate decarboxylase (Na+ extruding) subunit alpha: oadA (KFF03_12975); carboxybiotin decarboxylase: KFF03_12970.
  (S)-Malate <=> Fumarate. (S)-Malate <=> Fumarate + H2O (R01082, EC 4.2.1.2). Catalysed by fumarate hydratase, class I: KFF03_04335; fumarate hydratase, class II: KFF03_16465.
  (S)-Malate <=> Oxaloacetate. (S)-Malate + FAD <=> Oxaloacetate + FADH2 (R01257, EC 1.1.5.4). Catalysed by malate dehydrogenase (quinone): mqo (KFF03_12710), mqo (KFF03_13200).
  Ethanol <=> Acetaldehyde. Ethanol + NADP+ <=> Acetaldehyde + NADPH + H+ (R00746, EC 1.1.1.2). Catalysed by alcohol/geraniol dehydrogenase (NADP+): KFF03_13950.
  Acetaldehyde <=> Acetate. Acetaldehyde + NAD+ + H2O <=> Acetate + NADH + H+ (R00710, EC 1.2.1.3). Catalysed by alcohol / (R,R)-butanediol / aldehyde dehydrogenase: KFF03_04935.
  Ethanol <=> Acetaldehyde. Ethanol + NAD+ <=> Acetaldehyde + NADH + H+ (R00754, EC 1.1.1.1). Catalysed by S-(hydroxymethyl)glutathione dehydrogenase / alcohol dehydrogenase: KFF03_14705; alcohol / (R,R)-butanediol / aldehyde dehydrogenase: KFF03_04935.
  (R)-S-Lactoylglutathione => (R)-Lactate. (R)-S-Lactoylglutathione + H2O <=> Glutathione + (R)-Lactate (R01736, EC 3.1.2.6). Catalysed by hydroxyacylglutathione hydrolase: KFF03_01740.
  (R)-S-Lactoylglutathione <=> Methylglyoxal. (R)-S-Lactoylglutathione <=> Glutathione + Methylglyoxal (R02530, EC 4.4.1.5). Catalysed by lactoylglutathione lyase: gloA (KFF03_04045).

## Other genes on the map
  KFF03_13485: fumarylacetoacetate hydrolase family protein [K29029; EC 5.3.2.2]

This pathway is Pyruvate metabolism - Bacterioplanoides sp. SCSIO 12839.
KEGG pathway bacz00620
Class: Metabolism > Carbohydrate metabolism

## Modules complete in this genome
  Phosphate acetyltransferase-acetate kinase pathway, acetyl-CoA => acetate (M00579)
  Pyruvate oxidation, pyruvate => acetyl-CoA (M00307)
